Exchange and demand reactions in Rickettsia rhipicephali str 3 7 female6 CWPP
Subsystem of EMBL GEMs Rickettsia rhipicephali str 3 7 female6 CWPP, a genome-scale metabolic model of Rickettsia rhipicephali str 3 7 female6 CWPP. It holds 93 reactions.

Boundary reactions, extracellular space, both ways: H2O; H+; L-Leucine; L-alanine-D-glutamate-meso-2,6-diaminoheptanedioate; Chloride; L-Arabinose; Acetaldehyde; Acetate; N-Acetylneuraminate; Phosphate; Riboflavin; Ammonium; 2-Oxoglutarate; L-Malate; D-Alanyl-D-alanine; L-Asparagine; L-Cysteine; D-Alanine; L-Serine; L-Threonine; L-Arginine; AMP; D Arabinose; Fe3+; L-Lysine; L-Aspartate; Potassium; L-Proline; Benzoate; Calcium; Chorismate; Magnesium; Mn2+; Co2+; Zinc; Succinate; Formate; CO2; Coenzyme A; Cu2+; O2; L-Glutamate; 1-deoxy-D-xylulose; Fe2+; Enterochelin; Fe-enterobactin; Fumarate; D-Glucose 1-phosphate; Sn-Glycero-3-phosphoethanolamine; D-Galactose; Reduced glutathione; D-Glucuronate; Glycerol 3-phosphate; Glycine betaine; Glycolate; Glycerol; GMP; Guanine; Hydrogen sulfide; L-Histidine; KDO(2)-lipid IV(A); D-Mannose 1-phosphate; D-Mannose 6-phosphate; Two linked disacharide pentapeptide murein units (uncrosslinked, middle of chain); Two disacharide linked murein units, pentapeptide crosslinked tetrapeptide (A2pm->D-ala) (middle of chain); Three disacharide linked murein units (pentapeptide crosslinked tetrapeptide (A2pm->D-ala) tetrapeptide corsslinked tetrapeptide (A2pm->D-ala)) (middle of chain); Two disacharide linked murein units, tetrapeptide corsslinked tetrapeptide (A2pm->D-ala) (middle of chain); Three disacharide linked murein units (tetrapeptide crosslinked tetrapeptide (A2pm->D-ala) & tetrapeptide corsslinked tetrapeptide (A2pm->D-ala)) (middle of chain); Two linked disacharide pentapeptide and tetrapeptide murein units (uncrosslinked, middle of chain); Two linked disacharide tetrapeptide murein units (uncrosslinked, middle of chain); Two linked disacharide tetrapeptide and tripeptide murein units (uncrosslinked, middle of chain); Two linked disacharide pentapeptide and tripeptide murein units (uncrosslinked, middle of chain); L-Methionine; Undecaprenyl-diphospho-N-acetylmuramoyl-(N-acetylglucosamine)-L-ala-D-glu-meso-2,6-diaminopimeloyl-D-ala-D-ala; NMN; Nitrite; UMP; Nitrate; Oxaloacetate; Undecaprenyl diphosphate galactose-rhamnose-mannose-abequose-acetyl; Orotate; (R)-Pantothenate; L-Tryptophan; L-Valine; Spermidine; Salmochelin-S4-Fe-III; Salmochelin-S4; Sulfur; Thiamin.

Boundary reactions, cytosol, leaves the system: 2-Octaprenyl-6-hydroxyphenol; 5'-deoxyribose; Heme O; Lipoate (protein bound).